Porphyrin and chlorophyll metabolism in Oleispira sp.
Subsystem of Oleispira_sp__MAG_03__testmultiplegenomes_RAST_fbamodel_SEED_model (TheMEMOLab/SalmonMicrobialGenomeAtlas_SMGA), a genome-scale metabolic model of Oleispira sp.. It holds 36 reactions and 32 genes.
The model file names no subsystems; reactions are grouped by the subsystem or pathway that their identifiers have in BiGG, VMH, KEGG or MetaCyc, so a group may be only a fragment of its pathway.

1. Uroporphyrinogen I carboxy-lyase (rxn03384_c0), EC 4.1.1.37
   4 H+ + UroporphyrinogenI => 4 CO2 + CoproporphyrinogenI  (cytosol_0)
   Genes: Oleispira_sp._MAG_03__testmultiplegenomes.RAST.CDS.1596

2. S-Adenosyl-L-methionine:precorrin-4 C20-methyltransferase (rxn02775_c0), EC 2.1.1.130
   S-Adenosyl-L-methionine + Precorrin 2 <=> S-Adenosyl-homocysteine + H+ + Precorrin 3A  (cytosol_0)
   Genes: Oleispira_sp._MAG_03__testmultiplegenomes.RAST.CDS.112

3. S-adenosyl-L-methionine:precorrin-4 C11 methyltransferase (rxn03514_c0), EC 2.1.1.133
   S-Adenosyl-L-methionine + Precorrin 4 <=> S-Adenosyl-homocysteine + H+ + Precorrin 5  (cytosol_0)
   Genes: Oleispira_sp._MAG_03__testmultiplegenomes.RAST.CDS.109

4. S adenosyl L methionine cobalt precorrin 5B C1 methyltransferase (rxn07587_c0), EC 2.1.1.195
   S-Adenosyl-L-methionine + Cobalt-precorrin 5B <=> S-Adenosyl-homocysteine + H+ + Cobalt-precorrin 6  (cytosol_0)
   Genes: Oleispira_sp._MAG_03__testmultiplegenomes.RAST.CDS.116

5. S-Adenosyl-L-methionine:precorrin-3B C17-methyltransferase (rxn03513_c0), EC 2.1.1.131
   S-Adenosyl-L-methionine + Precorrin 3B <=> S-Adenosyl-homocysteine + 2 H+ + Precorrin 4  (cytosol_0)
   Genes: Oleispira_sp._MAG_03__testmultiplegenomes.RAST.CDS.110

6. ATP:cob(I)yrinic acid-a,c-diamide Cobeta-adenosyltransferase (rxn03535_c0), EC 2.5.1.17
   ATP + H+ + Cob(I)yrinate diamide => Triphosphate + Adenosyl cobyrinate diamide  (cytosol_0)
   Genes: (Oleispira_sp._MAG_03__testmultiplegenomes.RAST.CDS.2104 or Oleispira_sp._MAG_03__testmultiplegenomes.RAST.CDS.2245) or Oleispira_sp._MAG_03__testmultiplegenomes.RAST.CDS.119

7. adenosylcobyric acid synthase (glutamine-hydrolysing) (rxn03540_c0), EC 6.3.5.10
   4 H2O + 4 ATP + 4 L-Glutamine + Adenosyl cobyrinate diamide => 4 ADP + 4 Phosphate + 4 L-Glutamate + 4 H+ + Adenosylcobyric acid  (cytosol_0)
   Genes: Oleispira_sp._MAG_03__testmultiplegenomes.RAST.CDS.2097

8. adenosylcobyric acid:(R)-1-aminopropan-2-yl phosphate ligase (rxn04384_c0), EC 6.3.1.10
   ATP + (R)-1-Aminopropan-2-yl phosphate + Adenosylcobyric acid => ADP + Phosphate + H+ + Adenosyl cobinamide phosphate  (cytosol_0)
   Genes: Oleispira_sp._MAG_03__testmultiplegenomes.RAST.CDS.2098

9. Adenosyl cobinamide phosphate guanyltransferase (rxn03537_c0), EC 2.7.7.62
   GTP + Adenosyl cobinamide phosphate => PPi + H+ + Adenosylcobinamide-GDP  (cytosol_0)
   Genes: Oleispira_sp._MAG_03__testmultiplegenomes.RAST.CDS.2093

10. Adenosylcobalamin 5'-phosphate synthase (rxn03538_c0), EC 2.7.8.26
   alpha-Ribazole + Adenosylcobinamide-GDP <=> H+ + GMP + Calomide  (cytosol_0)
   Genes: Oleispira_sp._MAG_03__testmultiplegenomes.RAST.CDS.2096

11. adenosylcobyric acid:(R)-1-aminopropan-2-ol ligase (ADP-forming) (rxn05054_c0), EC 6.3.1.10
   ATP + 1-Aminopropan-2-ol + Adenosylcobyric acid => ADP + Phosphate + H+ + Adenosyl cobinamide  (cytosol_0)
   Genes: Oleispira_sp._MAG_03__testmultiplegenomes.RAST.CDS.2098

12. Adenosyl cobinamide kinase (rxn03536_c0), EC 2.7.1.156
   ATP + Adenosyl cobinamide => ADP + H+ + Adenosyl cobinamide phosphate  (cytosol_0)
   Genes: Oleispira_sp._MAG_03__testmultiplegenomes.RAST.CDS.2093

13. rxn04413 (rxn04413_c0), EC 2.7.1.156
   GTP + Adenosyl cobinamide => GDP + H+ + Adenosyl cobinamide phosphate  (cytosol_0)
   Genes: Oleispira_sp._MAG_03__testmultiplegenomes.RAST.CDS.2093

14. 5 aminolevulinate hydro lyase adding 5 aminolevulinate and cyclizing porphobilinogen forming (rxn00029_c0), EC 4.2.1.24
   2 5-Aminolevulinate => 2 H2O + H+ + Porphobilinogen  (cytosol_0)
   Genes: Oleispira_sp._MAG_03__testmultiplegenomes.RAST.CDS.2697

15. porphobilinogen 4 2 carboxyethyl 3 carboxymethylpyrrol 2 ylmethyltransferase hydrolysing (rxn00060_c0), EC 2.5.1.61, 4.3.1.8
   H2O + 4 Porphobilinogen => 4 NH3 + Hydroxymethylbilane  (cytosol_0)
   Genes: Oleispira_sp._MAG_03__testmultiplegenomes.RAST.CDS.1452

16. Hydroxymethylbilane hydro-lyase(cyclizing) (rxn02264_c0), EC 4.2.1.75
   Hydroxymethylbilane => UroporphyrinogenIII + H2O  (cytosol_0)
   Genes: unknown gene

17. Uroporphyrinogen-III carboxy-lyase (rxn02288_c0), EC 4.1.1.37
   4 H+ + UroporphyrinogenIII => 4 CO2 + CoproporphyrinogenIII  (cytosol_0)
   Genes: Oleispira_sp._MAG_03__testmultiplegenomes.RAST.CDS.1596

18. coproporphyrinogen III S adenosyl L methionine oxidoreductasedecarboxylating (rxn04704_c0), EC 1.3.98.3, 1.3.99.22
   2 S-Adenosyl-L-methionine + CoproporphyrinogenIII => 2 CO2 + 2 L-Methionine + ProtoporphyrinogenIX + 2 5'-Deoxyadenosine  (cytosol_0)
   Genes: Oleispira_sp._MAG_03__testmultiplegenomes.RAST.CDS.2310

19. Coproporphyrinogen:oxygen oxidoreductase(decarboxylating) (rxn02303_c0), EC 1.3.3.3
   O2 + 2 H+ + CoproporphyrinogenIII => 2 H2O + 2 CO2 + ProtoporphyrinogenIX  (cytosol_0)
   Genes: Oleispira_sp._MAG_03__testmultiplegenomes.RAST.CDS.1546

20. S-Adenosyl-L-methionine:uroporphyrin-III C-methyltransferase (rxn02774_c0), EC 1.3.1.76
   NAD + Precorrin 2 <=> NADH + 2 H+ + Sirohydrochlorin  (cytosol_0)
   Genes: Oleispira_sp._MAG_03__testmultiplegenomes.RAST.CDS.2789

21. sirohydrochlorin cobalt-lyase (rxn04045_c0), EC 4.99.1.3
   Co2+ + Sirohydrochlorin <=> 2 H+ + Cobalt-precorrin 2  (cytosol_0)
   Genes: Oleispira_sp._MAG_03__testmultiplegenomes.RAST.CDS.108 or Oleispira_sp._MAG_03__testmultiplegenomes.RAST.CDS.2262

22. S-Adenosyl-L-methionine:uroporphyrin-III C-methyltransferase (rxn02056_c0), EC 4.99.1.4
   2 H+ + Siroheme <=> Sirohydrochlorin + Fe2+  (cytosol_0)
   Genes: Oleispira_sp._MAG_03__testmultiplegenomes.RAST.CDS.2789

23. protoheme ferro lyase protoporphyrin forming (rxn00224_c0), EC 4.99.1.1
   Protoporphyrin + Fe2+ <=> Heme + 2 H+  (cytosol_0)
   Genes: Oleispira_sp._MAG_03__testmultiplegenomes.RAST.CDS.3194

24. Fe(II):oxygen oxidoreductase (rxn00056_c0), EC 1.16.3.1
   O2 + 4 H+ + 4 Fe2+ => 2 H2O + 4 fe3  (cytosol_0)
   Genes: Oleispira_sp._MAG_03__testmultiplegenomes.RAST.CDS.948 or Oleispira_sp._MAG_03__testmultiplegenomes.RAST.CDS.949

25. L-threonine-O-3-phosphate carboxy-lyase (rxn04385_c0), EC 4.1.1.81
   H+ + L-Threonine phosphate => CO2 + (R)-1-Aminopropan-2-yl phosphate  (cytosol_0)
   Genes: Oleispira_sp._MAG_03__testmultiplegenomes.RAST.CDS.2099

26. (S)-4-Amino-5-oxopentanoate 4,5-aminomutase (rxn01629_c0), EC 5.4.3.8
   5-Aminolevulinate <=> L-Glutamate1-semialdehyde  (cytosol_0)
   Genes: Oleispira_sp._MAG_03__testmultiplegenomes.RAST.CDS.1108

27. cobalt precorrin 5A acylhydrolase (rxn07586_c0), EC 3.7.1.12
   H2O + Cobalt-precorrin 5 <=> Acetaldehyde + Cobalt-precorrin 5B  (cytosol_0)
   Genes: Oleispira_sp._MAG_03__testmultiplegenomes.RAST.CDS.111

28. S Adenosyl L methionine 1 precorrin 6Y C5 15 methyltransferase C 12 decarboxylating (rxn03491_c0), EC 2.1.1.132
   2 S-Adenosyl-L-methionine + Precorrin 6B => CO2 + 2 S-Adenosyl-homocysteine + 2 H+ + Precorrin 8  (cytosol_0)
   Genes: Oleispira_sp._MAG_03__testmultiplegenomes.RAST.CDS.113

29. Precorrin 8X 11,12-methylmutase (rxn03512_c0), EC 5.4.1.2, 5.4.99.61
   3 H+ + Precorrin 8 <=> Hydrogenobyrinate  (cytosol_0)
   Genes: Oleispira_sp._MAG_03__testmultiplegenomes.RAST.CDS.114

30. hydrogenobyrinic-acid-a,c-diamide:cobalt cobalt-ligase (ADP-forming) (rxn03542_c0), EC 6.6.1.2
   H2O + ATP + Co2+ + Hydrogenobyrinate diamide => ADP + Phosphate + 2 H+ + Cob(II)yrinate diamide  (cytosol_0)
   Genes: Oleispira_sp._MAG_03__testmultiplegenomes.RAST.CDS.779

31. ATP:cobinamide Cobeta-adenosyltransferase (rxn05029_c0), EC 2.5.1.17
   ATP + H+ + Cobinamide => Triphosphate + Adenosyl cobinamide  (cytosol_0)
   Genes: (Oleispira_sp._MAG_03__testmultiplegenomes.RAST.CDS.2245 or Oleispira_sp._MAG_03__testmultiplegenomes.RAST.CDS.2104) or Oleispira_sp._MAG_03__testmultiplegenomes.RAST.CDS.119 or Oleispira_sp._MAG_03__testmultiplegenomes.RAST.CDS.119

32. ATP:cob(I)alamin Co-beta-adenosyltransferase (rxn01084_c0), EC 2.5.1.17
   ATP + Cbl => Calomide + Triphosphate  (cytosol_0)
   Genes: (Oleispira_sp._MAG_03__testmultiplegenomes.RAST.CDS.2245 or Oleispira_sp._MAG_03__testmultiplegenomes.RAST.CDS.2104) or Oleispira_sp._MAG_03__testmultiplegenomes.RAST.CDS.119

33. cobyrinate L glutamine amido ligase ADP forming (rxn06979_c0), EC 6.3.5.11
   2 H2O + 2 ATP + 2 L-Glutamine + Cobyrinate => 2 ADP + 2 Phosphate + 2 L-Glutamate + 2 H+ + Cob(II)yrinate diamide  (cytosol_0)
   Genes: Oleispira_sp._MAG_03__testmultiplegenomes.RAST.CDS.118

34. Nicotinate nucleotide dimethylbenzimidazole phospho D ribosyltransferase (rxn02897_c0), EC 2.4.2.21
   Nicotinate ribonucleotide + Dimethylbenzimidazole <=> H+ + Niacin + alpha-Ribazole 5'-phosphate  (cytosol_0)
   Genes: Oleispira_sp._MAG_03__testmultiplegenomes.RAST.CDS.2094

35. alpha-ribazole 5-phosphate phosphatase (rxn03150_c0), EC 3.1.3.73
   H2O + alpha-Ribazole 5'-phosphate => Phosphate + alpha-Ribazole  (cytosol_0)
   Genes: Oleispira_sp._MAG_03__testmultiplegenomes.RAST.CDS.2095

36. precorrin-6Y:NADP+ oxidoreductase (rxn03492_c0), EC 1.3.1.54
   NADP + Precorrin 6B <=> NADPH + H+ + Precorrin 6A  (cytosol_0)
   Genes: Oleispira_sp._MAG_03__testmultiplegenomes.RAST.CDS.115